EMBL GEMs Janthinobacterium agaricidamnosum NBRC 102515 DSM 9628: Lysine metabolism
Organism: Janthinobacterium agaricidamnosum NBRC 102515 DSM 9628
17 reactions and 8 genes.
The model file names no subsystems; reactions are grouped by the subsystem or pathway that their identifiers have in BiGG, VMH, KEGG or MetaCyc, so a group may be only a fragment of its pathway.

1. Lysine oxygenase (LYSMO), EC 1.13.12.2
   L-Lysine + O2 -> CO2 + H+ + H2O + 5-Aminopentanamide  (cytosol)
   Genes: WP_038493277.1

2. APENTAMAH, EC 3.5.1.30
   H2O + 5-Aminopentanamide -> 5-Aminopentanoate + Ammonia  (cytosol)

3. 5-aminopentanoate:2-oxoglutarate aminotransferase (APTNAT), EC 2.6.1.48
   2-Oxoglutarate + 5-Aminopentanoate <-> L-Glutamate + 5-Oxopentanoate  (cytosol)

4. 2 aminoadipate transaminase (AATA), EC 2.6.1.39
   L-Glutamate + 2 Oxoadipate <-> 2-Oxoglutarate + L 2 Aminoadipate  (cytosol)

5. D Lysine2 oxoglutarate aminotransferase (DLYSOXGAT)
   2-Oxoglutarate + D-Lysine <-> D-Glutamate + 6-Amino-2-oxohexanoate  (cytosol)
   Genes: WP_038493288.1

6. PPD2CSPp spontaneous cyclization reaction (AOXHEXCYCL)
   6-Amino-2-oxohexanoate <-> H2O + Delta1-Piperideine-2-carboxylate  (cytosol)

7. L PipecolateNADP 2 oxidoreductase (1PPDCRc), EC 1.5.1.21
   H+ + Nicotinamide adenine dinucleotide phosphate - reduced + Delta1-Piperideine-2-carboxylate -> Nicotinamide adenine dinucleotide phosphate + L-Pipecolate  (cytosol)

8. L Pipecolateoxygen 1 6 oxidoreductase (LPCOXc), EC 1.5.3.7
   O2 + L-Pipecolate -> H+ + Hydrogen peroxide + 2,3,4,5-Tetrahydropyridine-2-carboxylate  (cytosol)

9. AAPSAS (AADSACYCL), EC 1.2.1.31, 1.4.1.18
   H+ + H2O + 2,3,4,5-Tetrahydropyridine-2-carboxylate <-> L 2 Aminoadipate 6 semialdehyde  (cytosol)

10. L-aminoadipate-semialdehyde dehydrogenase (NADH) (AASAD3), EC 1.2.1.31
   H2O + Nicotinamide adenine dinucleotide + L 2 Aminoadipate 6 semialdehyde -> 2 H+ + Nicotinamide adenine dinucleotide - reduced + L 2 Aminoadipate  (cytosol)

11. D Lysinepyruvate aminotransferase (DLYSPYRAT)
   Pyruvate + D-Lysine <-> D-Alanine + 6-Amino-2-oxohexanoate  (cytosol)
   Genes: WP_038493288.1

12. Glutarate-semialdehyde:NAD+ oxidoreductase (OXPTNDH), EC 1.2.1.20
   H2O + Nicotinamide adenine dinucleotide + 5-Oxopentanoate -> 2 H+ + Nicotinamide adenine dinucleotide - reduced + Glutarate  (cytosol)
   Genes: WP_038488353.1 or WP_038495037.1 or WP_038497614.1

13. Glutaryl-CoA synthetase (GLCOAS), EC 6.2.1.6
   ATP + Coenzyme A + Glutarate -> ADP + Phosphate + Glutaryl-CoA  (cytosol)

14. Glutaryl-CoA dehydrogenase (citosol) (GLUTCOADHc), EC 1.3.99.7
   Flavin adenine dinucleotide oxidized + H+ + Glutaryl-CoA -> Crotonoyl-CoA + CO2 + Flavin adenine dinucleotide reduced  (cytosol)
   Genes: WP_038494560.1

15. Lysine racemase (LYSRC), EC 5.1.1.9
   L-Lysine <-> D-Lysine  (cytosol)

16. 2 Oxoadipatelipoamde 2 oxidoreductase decarboxylating and acceptor succinylating (OXOADLR), EC 1.2.4.2
   H+ + 2 Oxoadipate + Lipoamide -> CO2 + S-Glutaryldihydrolipoamide  (cytosol)
   Genes: WP_038494098.1

17. Glutaryl CoAdihydrolipoamide S succinyltransferase (GLCOASYNT), EC 2.3.1.61
   Coenzyme A + S-Glutaryldihydrolipoamide -> Dihydrolipoamide + Glutaryl-CoA  (cytosol)
   Genes: WP_038494100.1

Genes: WP_038493288.1, WP_038494100.1, WP_038494560.1, WP_038493277.1, WP_038494098.1, WP_038488353.1, WP_038495037.1, WP_038497614.1